alpha-Linolenic acid metabolism - Aliisedimentitalea scapharcae
KEGG pathway asca00592
Organism: Aliisedimentitalea scapharcae (Prokaryotes > Bacteria > Alphaproteobacteria > Aliisedimentitalea)
The steps and any description are KEGG's general ones. This genome's genes are matched to them by orthology.
Class: Metabolism > Lipid metabolism

[Reactions]
- 3-Oxo-OPC8-CoA => OPC6-CoA. OPC6-CoA + Acetyl-CoA <=> CoA + 3-Oxo-OPC8-CoA (R07891, EC 2.3.1.16). Catalysed by acetyl-CoA acyltransferase: QEZ52_02565.
- 3-Oxo-OPC6-CoA => OPC4-CoA. OPC4-CoA + Acetyl-CoA <=> CoA + 3-Oxo-OPC6-CoA (R07895, EC 2.3.1.16). Catalysed by acetyl-CoA acyltransferase: QEZ52_02565.
- 3-Oxo-OPC4-CoA => (+)-7-Isojasmonic acid CoA. (+)-7-Isojasmonic acid CoA + Acetyl-CoA <=> CoA + 3-Oxo-OPC4-CoA (R07899, EC 2.3.1.16). Catalysed by acetyl-CoA acyltransferase: QEZ52_02565.
